Arginine and proline metabolism in Bifidobacterium angulatum GT102
Subsystem of AGORA2 Bifidobacterium angulatum GT102, a genome-scale metabolic model of Bifidobacterium angulatum GT102, version 2.01. It holds 11 reactions and 11 genes.

reaction | equation | compartment | EC | gene rule | PMID
5-deoxyadenosine nuclosidase | 5-Deoxyadenosine + Water → 5-deoxyribose + Adenine | cytosol | - | - | -
acetylornithine transaminase | N(2)-acetyl-L-ornithine + 2-Oxoglutarate ⇌ 2-acetamido-5-oxopentanoate + L-glutamate | cytosol | 2.6.1.11 | Bifidobacterium_angulatum_GT102__.RAST.CDS.1608 | -
glutamate 5-kinase | ATP + L-glutamate → ADP + L-Glutamate 5-phosphate | cytosol | 2.7.2.11 | Bifidobacterium_angulatum_GT102__.RAST.CDS.562 | -
Glutamate-5-semialdehyde dehydrogenase, reversible | L-Glutamate 5-phosphate + proton + Nicotinamide adenine dinucleotide phosphate - reduced ⇌ L-Glutamate 5-semialdehyde + Nicotinamide adenine dinucleotide phosphate + hydrogenphosphate | cytosol | 1.2.1.41 | Bifidobacterium_angulatum_GT102__.RAST.CDS.1584 | -
ornithine transacetylase | N(2)-acetyl-L-ornithine + L-glutamate ⇌ N-acetyl-L-glutamate(2-) + Ornithine | cytosol | 2.3.1.35 | Bifidobacterium_angulatum_GT102__.RAST.CDS.1610 | -
acetylglutamate kinase | N-acetyl-L-glutamate(2-) + ATP → N-acetyl-L-gamma-glutamyl phosphate(3-) + ADP | cytosol | 2.7.2.8 | Bifidobacterium_angulatum_GT102__.RAST.CDS.1609 | -
L-Erythro-4-Hydroxyglutamate:2-Oxoglutarate Aminotransferase | 2-Oxoglutarate + erythro-4-hydroxy-L-glutamate(1-) → 4-hydroxy-2-oxoglutarate(2-) + L-glutamate | cytosol | 2.6.1.1 | Bifidobacterium_angulatum_GT102__.RAST.CDS.563 or Bifidobacterium_angulatum_GT102__.RAST.CDS.221 or Bifidobacterium_angulatum_GT102__.RAST.CDS.816 or Bifidobacterium_angulatum_GT102__.RAST.CDS.37 | -
methylthioadenosine nucleosidase | 5-Methylthioadenosine + Water → 5-Methylthio-D-ribose + Adenine | cytosol | 3.2.2.16 | Bifidobacterium_angulatum_GT102__.RAST.CDS.672 and Bifidobacterium_angulatum_GT102__.RAST.CDS.672 | -
L-ProlineNADP+ 5-oxidoreductase | Nicotinamide adenine dinucleotide phosphate + L-proline ⇌ 1-Pyrroline-5-carboxylate + 2 proton + Nicotinamide adenine dinucleotide phosphate - reduced | cytosol | 1.5.1.2 | Bifidobacterium_angulatum_GT102__.RAST.CDS.1438 | -
L-ProlineNAD+ 5-Oxidoreductase | Nicotinamide adenine dinucleotide + L-proline → 1-Pyrroline-5-carboxylate + 2 proton + Nicotinamide adenine dinucleotide - reduced | cytosol | 1.5.1.2, 1.5.99.8 | Bifidobacterium_angulatum_GT102__.RAST.CDS.1438 | -
urease | Water + 2 proton + Urea → Carbon dioxide + 2 Ammonium | cytosol | 3.5.1.5 | - | -

Genes: Bifidobacterium_angulatum_GT102__.RAST.CDS.1609, Bifidobacterium_angulatum_GT102__.RAST.CDS.1608, Bifidobacterium_angulatum_GT102__.RAST.CDS.563, Bifidobacterium_angulatum_GT102__.RAST.CDS.221, Bifidobacterium_angulatum_GT102__.RAST.CDS.816, Bifidobacterium_angulatum_GT102__.RAST.CDS.37, Bifidobacterium_angulatum_GT102__.RAST.CDS.1584, Bifidobacterium_angulatum_GT102__.RAST.CDS.562, Bifidobacterium_angulatum_GT102__.RAST.CDS.672, Bifidobacterium_angulatum_GT102__.RAST.CDS.1610, Bifidobacterium_angulatum_GT102__.RAST.CDS.1438